2-deoxy-D-ribose 1-phosphate degradation in Flavilitoribacter nigricans DSM 23189 = NBRC 102662

Class: Carbohydrate degradation. Proteins placed by automatic annotation (unreviewed entries).

Sub-pathway: D-glyceraldehyde 3-phosphate and acetaldehyde from 2-deoxy-alpha-D-ribose 1-phosphate
Step 2 of 2: deoxyribose-phosphate aldolase (EC 4.1.2.4). Genes: deoC (CRP01_16655, A0A2D0NAW0), deoC (CRP01_05425, A0A2D0NIG4)
  2-deoxy-D-ribose 5-phosphate = D-glyceraldehyde 3-phosphate + acetaldehyde [RHEA:12821]
